Organism: Rattus norvegicus (translated from human by orthology)

Regulation collected from pathway and interaction resources:
Phosphorylation at Thr228 by Csnk2a1 [PhosphoSite]
Phosphorylation at Ser293 by Prkdc [KEA, PhosphoSite, phosphoELM; PMID 17570479]

Target: Q5XI44
Identifier: Q5XI44